Phospholipid metabolism in Shewanella insulae

Class: Lipid metabolism. Proteins placed by automatic annotation (unreviewed entries).

Member: acyl phosphate:glycerol-3-phosphate acyltransferase (EC 2.3.1.275). Genes: plsY (GNT65_04790, A0A6L7HUL2)
  an acyl phosphate + sn-glycerol 3-phosphate = a 1-acyl-sn-glycero-3-phosphate + phosphate [RHEA:34075]
Member: phosphate acyltransferase (EC 2.3.1.274). Genes: plsX (GNT65_07715, A0A6L7HW32)
  a fatty acyl-[ACP] + phosphate = an acyl phosphate + holo-[ACP] [RHEA:42292]
